Siroheme biosynthesis in Hansschlegelia zhihuaiae

Class: Porphyrin-containing compound metabolism. Proteins placed by automatic annotation (unreviewed entries).

Sub-pathway: sirohydrochlorin from precorrin-2
Step 1 of 1: precorrin-2 dehydrogenase (EC 1.3.1.76). Genes: cobA (EK403_20015, A0A4Q0M705)
  precorrin-2 + NAD(+) = sirohydrochlorin + NADH + 2 H(+) [RHEA:15613]

Not placed at a step:
Other members. Genes: cobA (EK403_07670, A0A4Q0MJG6)
